7,8-dihydroneopterin triphosphate biosynthesis in Rodentibacter rarus

Class: Cofactor biosynthesis. Proteins placed by automatic annotation (unreviewed entries).

Sub-pathway: 7,8-dihydroneopterin triphosphate from GTP
Step 1 of 1: GTP cyclohydrolase I (EC 3.5.4.16). Genes: folE (BKK50_04390, A0A1V3IN99)
  GTP + H2O = 7,8-dihydroneopterin 3'-triphosphate + formate + H(+) [RHEA:17473]
